Heme biosynthesis in Prevotella melaninogenica ATCC 25845

Genome GCF_000144405.1 (Bacteroidota); 5 of 14 orthologous groups present.

- GlnS, Glutamyl-tRNA synthetase (COG0008; EC 6.1.1.17): HMPREF0659_RS01415 (WP_044045813.1, 505 aa), HMPREF0659_RS08390 (WP_004359923.1, 572 aa)
  tRNA(Glu) + L-glutamate + ATP = L-glutamyl-tRNA(Glu) + AMP + diphosphate
- HemD, Uroporphyrinogen-III synthase (COG1587; EC 4.2.1.75): HMPREF0659_RS06695 (WP_013264327.1, 250 aa)
  hydroxymethylbilane = uroporphyrinogen III + H2O
- HemN, Coproporphyrinogen III oxidase, SAM-dependent (COG0635; EC 1.3.98.3): HMPREF0659_RS01010 (WP_013264939.1, 454 aa), HMPREF0659_RS08035 (WP_013265213.1, 415 aa)
  coproporphyrinogen III + 2 S-adenosyl-L-methionine = protoporphyrinogen IX + 2 5'-deoxyadenosine + 2 L-methionine + 2 CO2
- FldA, Protoporphyrinogen IX dehydrogenase (menaquionone) (COG0716; EC 1.3.5.3): HMPREF0659_RS02665 (WP_013264785.1, 162 aa)
  protoporphyrinogen IX + 3 a quinone = protoporphyrin IX + 3 a quinol
- HemY, Protoporphyrinogen IX oxidase (COG1232; EC 1.3.3.4): HMPREF0659_RS01015 (WP_013264204.1, 454 aa)
  protoporphyrinogen IX + 3 O2 = protoporphyrin IX + 3 H2O2
Not found in this genome: HemA (COG0373), HemL (COG0001), HemB (COG0113), HemC (COG0181), HemE (COG0407), HemF (COG0408), HemJ (COG1981), HemH (COG0276), CysG2 (COG1648)
